Ligand: il15
Organism: Xenopus tropicalis

Receptors in cell-cell communication lists:
il15ra: listed by ConnectomeDB2025; inferred from the human pair; PMID 15265897
il2rb: listed by ConnectomeDB2025; inferred from the human pair; PMID 8026467
il2rg: listed by ConnectomeDB2025; inferred from the human pair; PMID 8568232